# Arginine and proline metabolism - Paralichthys olivaceus (Japanese flounder)
KEGG pathway pov00330
Organism: Paralichthys olivaceus (Japanese flounder) (Eukaryotes > Animals > Fishes > other Teleostei)
Projected from a reference pathway through KEGG orthologs, so not all of it need apply to this organism.
Class: Metabolism > Amino acid metabolism

[Creatine pathway (module M00047, complete in this genome)]
Step 1: L-Arginine <=> Guanidinoacetate. L-Arginine + Glycine <=> L-Ornithine + Guanidinoacetate (R00565, EC 2.1.4.1). Catalysed by glycine amidinotransferase: gatm (109625190).
Step 2: Guanidinoacetate => Creatine. S-Adenosyl-L-methionine + Guanidinoacetate <=> S-Adenosyl-L-homocysteine + Creatine (R01883, EC 2.1.1.2). Catalysed by guanidinoacetate N-methyltransferase: gamt (109636527).
Step 3: Creatine => Phosphocreatine. ATP + Creatine <=> ADP + Phosphocreatine (R01881, EC 2.7.3.2). Catalysed by creatine kinase: 109624673, ckmt2a (109625933), 109637019, 109645315, ckba (109647077); creatine kinase M-type: ckma (109628560), ckmb (109640143), 109647219.
Step 4: Phosphocreatine => Creatinine. Phosphocreatine <=> Creatinine + Orthophosphate (R07420). Non-enzymatic.

[Proline metabolism (module M00972, complete in this genome)]
Step 1: L-Ornithine <=> L-Glutamate 5-semialdehyde. L-Ornithine + 2-Oxoglutarate <=> L-Glutamate 5-semialdehyde + L-Glutamate (R00667, EC 2.6.1.13). Catalysed by ornithine--oxo-acid transaminase: oat (109627030).
Step 2: L-Glutamate 5-semialdehyde <=> (S)-1-Pyrroline-5-carboxylate. L-Glutamate 5-semialdehyde <=> (S)-1-Pyrroline-5-carboxylate + H2O (R03314). Non-enzymatic.
Step 3: (S)-1-Pyrroline-5-carboxylate <=> L-Proline. L-Proline + NAD+ <=> (S)-1-Pyrroline-5-carboxylate + NADH + H+ (R01248, EC 1.5.1.2). Catalysed by pyrroline-5-carboxylate reductase: pycr3 (109639219). Alternatively: L-Proline + NADP+ <=> (S)-1-Pyrroline-5-carboxylate + NADPH + H+ (R01251, EC 1.5.1.2). Catalysed by pyrroline-5-carboxylate reductase: pycr3.
Step 4: L-Proline => (S)-1-Pyrroline-5-carboxylate. Reaction R01253. No gene is listed for this step.

[Polyamine biosynthesis, arginine => ornithine => putrescine (module M00134, complete in this genome)]
Step 1: L-Arginine => L-Ornithine. L-Arginine + H2O <=> L-Ornithine + Urea (R00551, EC 3.5.3.1). Catalysed by arginase: arg2 (109642479), arg1 (109644398).
Step 2: L-Ornithine => Putrescine. L-Ornithine <=> Putrescine + CO2 (R00670, EC 4.1.1.17). Catalysed by ornithine decarboxylase: 109627976, odc1 (109628143).

[Polyamine biosynthesis, arginine => agmatine => putrescine => spermidine (module M00133, partly present)]
Step 1: L-Arginine => Agmatine. Reaction R00566. No gene is listed for this step.
Step 2: Agmatine => Putrescine. Reaction R01157. No gene is listed for this step.
Step 3: New starting compound: S-Adenosyl-L-methionine => S-Adenosylmethioninamine. S-Adenosyl-L-methionine + H+ <=> S-Adenosylmethioninamine + CO2 (R00178, EC 4.1.1.50). Catalysed by S-adenosylmethionine decarboxylase: amd1 (109632490).
Step 4: S-Adenosylmethioninamine + Putrescine => Spermidine. S-Adenosylmethioninamine + Putrescine <=> 5'-Methylthioadenosine + Spermidine (R01920, EC 2.5.1.16). Catalysed by spermidine synthase: srm (109630941).

[GABA biosynthesis, eukaryotes, putrescine => GABA (module M00135, partly present)]
Step 1: Putrescine => N-Acetylputrescine. Reaction R01156. No gene is listed for this step.
Step 2: N-Acetylputrescine => N4-Acetylaminobutanal. N-Acetylputrescine + H2O + Oxygen <=> N4-Acetylaminobutanal + Ammonia + Hydrogen peroxide (R04025, EC 1.4.3.4). Catalysed by monoamine oxidase: 109639840, maoa (109644707).
Step 3: N4-Acetylaminobutanal => 4-Acetamidobutanoate. N4-Acetylaminobutanal + NAD+ + H2O <=> 4-Acetamidobutanoate + NADH + H+ (R05050, EC 1.2.1.3). Catalysed by aldehyde dehydrogenase (NAD+): aldh2 (109632237), aldh3a2b (109635840), 109640111, 109640120, aldh16a1 (109644867); aldehyde dehydrogenase family 9 member A1: aldh9a1a.1 (109625726), aldh9a1b (109643918); aldehyde dehydrogenase family 7 member A1: aldh7a1 (109625620).
Step 4: 4-Acetamidobutanoate => 4-Aminobutanoate. Reaction R01987. No gene is listed for this step.

[Further reactions]
* L-Glutamate 5-semialdehyde => L-Glutamate. L-Glutamate 5-semialdehyde + NADP+ + H2O <=> L-Glutamate + NADPH + H+ (R13148, EC 1.2.1.88). Catalysed by 1-pyrroline-5-carboxylate dehydrogenase: aldh4a1 (109647690).
* L-Arginine => N(omega)-Hydroxyarginine. L-Arginine + Oxygen + NADPH + H+ <=> N(omega)-Hydroxyarginine + NADP+ + H2O (R00558, EC 1.14.13.39). Catalysed by nitric-oxide synthase, brain: nos1 (109637139).
* N(omega)-Hydroxyarginine => Nitric oxide. NADPH + 2 N(omega)-Hydroxyarginine + 2 Oxygen + H+ <=> NADP+ + 2 Nitric oxide + 2 L-Citrulline + 2 H2O (R00111, EC 1.14.13.39). Catalysed by nitric-oxide synthase, brain: nos1.
* 4-Guanidinobutanoate <=> 4-Aminobutanoate. 4-Guanidinobutanoate + H2O <=> 4-Aminobutanoate + Urea (R01990, EC 3.5.3.7). Catalysed by taurocyamine/4-guanidinobutanoate/3-guanidinopropanoate hydrolase: agmat (109640817).
* 4-Aminobutanoate => 4-Guanidinobutanoate. L-Arginine + 4-Aminobutanoate <=> L-Ornithine + 4-Guanidinobutanoate (R01989, EC 2.1.4.1). Catalysed by glycine amidinotransferase: gatm.
* 4-Aminobutanoate => Homocarnosine. Homocarnosine + H2O <=> 4-Aminobutanoate + L-Histidine (R01992, EC 3.4.13.18). Catalysed by cytosolic nonspecific dipeptidase: 109638787, 109638844.
* Putrescine => 4-Aminobutyraldehyde. Putrescine + Oxygen + H2O <=> 4-Aminobutyraldehyde + Ammonia + Hydrogen peroxide (R01151, EC 1.4.3.22). Catalysed by diamine oxidase: aoc1 (109629489).
* 4-Aminobutyraldehyde => 4-Aminobutanoate. 4-Aminobutyraldehyde + NADP+ + H2O <=> 4-Aminobutanoate + NADPH + H+ (R01986, EC 1.2.1.3). Catalysed by aldehyde dehydrogenase (NAD+): aldh2, aldh3a2b, 109640111, 109640120, aldh16a1; aldehyde dehydrogenase family 9 member A1: aldh9a1a.1, aldh9a1b; aldehyde dehydrogenase family 7 member A1: aldh7a1.
* 4-Aminobutyraldehyde => 4-Aminobutanoate. 4-Aminobutyraldehyde + NAD+ + H2O <=> 4-Aminobutanoate + NADH + H+ (R02549, EC 1.2.1.3). Catalysed by aldehyde dehydrogenase (NAD+): aldh2, aldh3a2b, 109640111, 109640120, aldh16a1; aldehyde dehydrogenase family 9 member A1: aldh9a1a.1, aldh9a1b; aldehyde dehydrogenase family 7 member A1: aldh7a1.
* S-Adenosylmethioninamine + Spermidine => Spermine. S-Adenosylmethioninamine + Spermidine <=> 5'-Methylthioadenosine + Spermine (R02869, EC 2.5.1.22). Catalysed by spermine synthase: sms (109628585).
* Spermine => Spermidine. Spermine + Oxygen + H2O <=> Spermidine + 3-Aminopropanal + Hydrogen peroxide (R09076, EC 1.5.3.16). Catalysed by spermine oxidase: smox (109637856).
* L-Glutamate 5-semialdehyde => L-Glutamate. L-Glutamate 5-semialdehyde + NAD+ + H2O <=> L-Glutamate + NADH + H+ (R00245, EC 1.2.1.88). Catalysed by 1-pyrroline-5-carboxylate dehydrogenase: aldh4a1.
* (S)-1-Pyrroline-5-carboxylate => L-Glutamate. (S)-1-Pyrroline-5-carboxylate + NAD+ + 2 H2O <=> L-Glutamate + NADH + H+ (R00707, EC 1.2.1.88). Catalysed by 1-pyrroline-5-carboxylate dehydrogenase: aldh4a1.
* L-Proline => Hydroxyproline. L-Proline + 2-Oxoglutarate + Oxygen <=> Hydroxyproline + Succinate + CO2 (R01252, EC 1.14.11.2). Catalysed by prolyl 4-hydroxylase: p4ha3 (109630124), p4ha1b (109634509), p4ha2 (109635910), 109644400.
* Hydroxyproline => L-1-Pyrroline-3-hydroxy-5-carboxylate. Hydroxyproline + Quinone <=> L-1-Pyrroline-3-hydroxy-5-carboxylate + Hydroquinone (R03295, EC 1.5.5.3). Catalysed by hydroxyproline dehydrogenase: prodh2 (109642723).
* L-1-Pyrroline-3-hydroxy-5-carboxylate => Hydroxyproline. Hydroxyproline + NAD+ <=> L-1-Pyrroline-3-hydroxy-5-carboxylate + NADH + H+ (R03291, EC 1.5.1.2). Catalysed by pyrroline-5-carboxylate reductase: pycr3.
* L-1-Pyrroline-3-hydroxy-5-carboxylate => Hydroxyproline. Hydroxyproline + NADP+ <=> L-1-Pyrroline-3-hydroxy-5-carboxylate + NADPH + H+ (R03293, EC 1.5.1.2). Catalysed by pyrroline-5-carboxylate reductase: pycr3.
* L-4-Hydroxyglutamate semialdehyde => L-erythro-4-Hydroxyglutamate. L-erythro-4-Hydroxyglutamate + NADH + H+ <=> L-4-Hydroxyglutamate semialdehyde + NAD+ + H2O (R05051, EC 1.2.1.88). Catalysed by 1-pyrroline-5-carboxylate dehydrogenase: aldh4a1.
* L-erythro-4-Hydroxyglutamate => (4R)-4-Hydroxy-2-oxoglutarate. L-erythro-4-Hydroxyglutamate + 2-Oxoglutarate <=> (4R)-4-Hydroxy-2-oxoglutarate + L-Glutamate (R05052, EC 2.6.1.1). Catalysed by aspartate aminotransferase, cytoplasmic: got1l1 (109633639), 109640190, got1 (109643230); aspartate aminotransferase, mitochondrial: got2b (109636879).
* (4R)-4-Hydroxy-2-oxoglutarate => Glyoxylate + Pyruvate. (4R)-4-Hydroxy-2-oxoglutarate <=> Pyruvate + Glyoxylate (R00471, EC 4.1.3.16). Catalysed by 4-hydroxy-2-oxoglutarate aldolase: hoga1 (109645371).
* L-1-Pyrroline-3-hydroxy-5-carboxylate => L-erythro-4-Hydroxyglutamate. L-1-Pyrroline-3-hydroxy-5-carboxylate + NAD+ + 2 H2O <=> L-erythro-4-Hydroxyglutamate + NADH + H+ (R04444, EC 1.2.1.88). Catalysed by 1-pyrroline-5-carboxylate dehydrogenase: aldh4a1.
* L-1-Pyrroline-3-hydroxy-5-carboxylate => L-erythro-4-Hydroxyglutamate. L-1-Pyrroline-3-hydroxy-5-carboxylate + NADP+ + 2 H2O <=> L-erythro-4-Hydroxyglutamate + NADPH + H+ (R04445, EC 1.2.1.88). Catalysed by 1-pyrroline-5-carboxylate dehydrogenase: aldh4a1.
* D-Proline => 1-Pyrroline-2-carboxylate. D-Proline + Oxygen <=> 1-Pyrroline-2-carboxylate + Hydrogen peroxide (R02894, EC 1.4.3.3). Catalysed by D-amino-acid oxidase: dao (109638130).
* Peptide => L-Proline. Peptide + H2O <=> L-Proline + Peptide (R00135, EC 3.4.11.5). Catalysed by cytosol aminopeptidase: lap3 (109638272).

[Modules complete in this genome]
* Polyamine biosynthesis, arginine => ornithine => putrescine (M00134)
* Creatine pathway (M00047)
* Proline biosynthesis, glutamate => proline (M00015)
* Proline metabolism (M00972)
